LOC103832651 targets
Brassica rapa, PlantRegMap

Genes with the motif in their promoter (876):
LOC103827526, LOC103827533, LOC103827562, LOC103827597, LOC103827608, LOC103827611, LOC103827719, LOC103827743, LOC103827769, LOC103827967, LOC103828093, LOC103828203, LOC103828213, LOC103828282, LOC103828329, LOC103828434, LOC103828456, LOC103828501, LOC103828538, LOC103828565, LOC103828592, LOC103828670, LOC103828846, LOC103828868, LOC103828961,
LOC103828962, LOC103828982, LOC103829007, LOC103829132, LOC103829223, LOC103829234, LOC103829250, LOC103829275, LOC103829368, LOC103829398, LOC103829402, LOC103829455, LOC103829456, LOC103829486, LOC103829491, LOC103829520, LOC103829537, LOC103829551, LOC103829553, LOC103829650, LOC103829790, LOC103829799, LOC103830022, LOC103830064, LOC103830144,
LOC103830175, LOC103830240, LOC103830399, LOC103830568, LOC103830598, LOC103830618, LOC103830690, LOC103830839, LOC103830843, LOC103830845, LOC103830902, LOC103830950, LOC103831045, LOC103831046, LOC103831074, LOC103831163, LOC103831217, LOC103831237, LOC103831261, LOC103831268, LOC103831314, LOC103831396, LOC103831528, LOC103831542, LOC103831544,
LOC103831599, LOC103831677, LOC103831682, LOC103831683, LOC103831728, LOC103831750, LOC103831866, LOC103831868, LOC103832018, LOC103832027, LOC103832051, LOC103832065, LOC103832101, LOC103832147, LOC103832215, LOC103832283, LOC103832287, LOC103832347, LOC103832353, LOC103832374, LOC103832435, LOC103832479, LOC103832595, LOC103832629, LOC103832635,
LOC103832766, LOC103832768, LOC103832772, LOC103832845, LOC103833109, LOC103833166, LOC103833172, LOC103833204, LOC103833235, LOC103833236, LOC103833266, LOC103833437, LOC103833481, LOC103833540, LOC103833566, LOC103833624, LOC103833687, LOC103833696, LOC103833722, LOC103833723, LOC103833731, LOC103833790, LOC103833810, LOC103833908, LOC103833928,
LOC103834021, LOC103834039, LOC103834065, LOC103834101, LOC103834121, LOC103834126, LOC103834127, LOC103834142, LOC103834156, LOC103834190, LOC103834253, LOC103834538, LOC103834651, LOC103834680, LOC103834701, LOC103834828, LOC103834918, LOC103834920, LOC103834992, LOC103835186, LOC103835199, LOC103835267, LOC103835288, LOC103835311, LOC103835314,
LOC103835366, LOC103835385, LOC103835408, LOC103835478, LOC103835551, LOC103835659, LOC103835692, LOC103835791, LOC103835812, LOC103835830, LOC103835853, LOC103835899, LOC103835904, LOC103835977, LOC103836007, LOC103836027, LOC103836036, LOC103836037, LOC103836122, LOC103836128, LOC103836129, LOC103836194, LOC103836196, LOC103836234, LOC103836434,
LOC103836454, LOC103836494, LOC103836574, LOC103836609, LOC103836710, LOC103836727, LOC103836788, LOC103836833, LOC103836841, LOC103836907, LOC103836910, LOC103836914, LOC103836929, LOC103836982, LOC103837016, LOC103837031, LOC103837227, LOC103837268, LOC103837491, LOC103837499, LOC103837585, LOC103837654, LOC103837656, LOC103837662, LOC103837675,
LOC103837931, LOC103837936, LOC103837937, LOC103837950, LOC103838092, LOC103838202, LOC103838210, LOC103838223, LOC103838224, LOC103838274, LOC103838288, LOC103838290, LOC103838351, LOC103838384, LOC103838447, LOC103838473, LOC103838528, LOC103838569, LOC103838608, LOC103838618, LOC103838623, LOC103838810, LOC103838823, LOC103838841, LOC103838847,
LOC103838952, LOC103838959, LOC103839009, LOC103839090, LOC103839113, LOC103839191, LOC103839194, LOC103839541, LOC103839596, LOC103839629, LOC103839711, LOC103839912, LOC103839956, LOC103839968, LOC103840019, LOC103840029, LOC103840132, LOC103840135, LOC103840238, LOC103840240, LOC103840364, LOC103840434, LOC103840480, LOC103840482, LOC103840487,
LOC103840491, LOC103840585, LOC103840760, LOC103840772, LOC103840811, LOC103840832, LOC103840978, LOC103841026, LOC103841052, LOC103841205, LOC103841409, LOC103841612, LOC103841672, LOC103841675, LOC103841689, LOC103841730, LOC103841731, LOC103841732, LOC103841849, LOC103842148, LOC103842224, LOC103842296, LOC103842324, LOC103842383, LOC103842441,
LOC103842506, LOC103842508, LOC103842522, LOC103842562, LOC103842588, LOC103842620, LOC103842632, LOC103842641, LOC103842701, LOC103842813, LOC103842816, LOC103842862, LOC103842896, LOC103843036, LOC103843109, LOC103843115, LOC103843232, LOC103843267, LOC103843347, LOC103843383, LOC103843407, LOC103843515, LOC103843521, LOC103843528, LOC103843591,
LOC103843593, LOC103843625, LOC103843645, LOC103843649, LOC103843816, LOC103843859, LOC103843890, LOC103843929, LOC103843972, LOC103843974, LOC103844056, LOC103844161, LOC103844309, LOC103844323, LOC103844411, LOC103844555, LOC103844586, LOC103844587, LOC103844595, LOC103844644, LOC103844751, LOC103844752, LOC103844932, LOC103844985, LOC103844992,
LOC103844994, LOC103845023, LOC103845052, LOC103845244, LOC103845295, LOC103845414, LOC103845469, LOC103845490, LOC103845791, LOC103845804, LOC103845810, LOC103845833, LOC103845893, LOC103845911, LOC103846013, LOC103846109, LOC103846117, LOC103846163, LOC103846196, LOC103846231, LOC103846374, LOC103846395, LOC103846484, LOC103846523, LOC103846534,
LOC103846756, LOC103846757, LOC103846872, LOC103846875, LOC103846909, LOC103847008, LOC103847030, LOC103847071, LOC103847073, LOC103847074, LOC103847086, LOC103847097, LOC103847102, LOC103847119, LOC103847129, LOC103847138, LOC103847175, LOC103847272, LOC103847273, LOC103847286, LOC103847360, LOC103847398, LOC103847399, LOC103847445, LOC103847575,
LOC103847750, LOC103847775, LOC103847824, LOC103847911, LOC103847916, LOC103847926, LOC103847982, LOC103848172, LOC103848179, LOC103848208, LOC103848375, LOC103848447, LOC103848481, LOC103848580, LOC103848606, LOC103848628, LOC103848644, LOC103848692, LOC103848729, LOC103848731, LOC103848859, LOC103848880, LOC103848933, LOC103848972, LOC103849031,
LOC103849072, LOC103849151, LOC103849153, LOC103849225, LOC103849284, LOC103849312, LOC103849442, LOC103849458, LOC103849483, LOC103849563, LOC103849585, LOC103849691, LOC103849775, LOC103849793, LOC103849809, LOC103849881, LOC103849953, LOC103850031, LOC103850074, LOC103850098, LOC103850151, LOC103850162, LOC103850165, LOC103850246, LOC103850299,
LOC103850306, LOC103850312, LOC103850354, LOC103850401, LOC103850415, LOC103850459, LOC103850580, LOC103850676, LOC103850680, LOC103850688, LOC103850692, LOC103850744, LOC103850769, LOC103850794, LOC103850798, LOC103850929, LOC103850941, LOC103850956, LOC103850975, LOC103850983, LOC103850992, LOC103850995, LOC103850998, LOC103851016, LOC103851038,
LOC103851050, LOC103851110, LOC103851166, LOC103851194, LOC103851220, LOC103851314, LOC103851414, LOC103851478, LOC103851492, LOC103851522, LOC103851559, LOC103851570, LOC103851707, LOC103851837, LOC103851843, LOC103852036, LOC103852041, LOC103852103, LOC103852146, LOC103852163, LOC103852255, LOC103852296, LOC103852305, LOC103852389, LOC103852488,
LOC103852777, LOC103852806, LOC103852899, LOC103852900, LOC103852910, LOC103853005, LOC103853068, LOC103853073, LOC103853244, LOC103853291, LOC103853321, LOC103853504, LOC103853590, LOC103853597, LOC103853608, LOC103853681, LOC103853925, LOC103853973, LOC103853995, LOC103854013, LOC103854098, LOC103854110, LOC103854252, LOC103854273, LOC103854299,
LOC103854441, LOC103854465, LOC103854532, LOC103854533, LOC103854565, LOC103854570, LOC103854689, LOC103854751, LOC103854813, LOC103854822, LOC103854883, LOC103854898, LOC103854968, LOC103855151, LOC103855154, LOC103855222, LOC103855382, LOC103855404, LOC103855415, LOC103855416, LOC103855478, LOC103855639, LOC103855689, LOC103855691, LOC103855693,
LOC103855751, LOC103855762, LOC103855766, LOC103855881, LOC103855932, LOC103855939, LOC103855962, LOC103856085, LOC103856148, LOC103856249, LOC103856307, LOC103856329, LOC103856359, LOC103856377, LOC103856530, LOC103856670, LOC103856701, LOC103856733, LOC103856784, LOC103856869, LOC103856952, LOC103857010, LOC103857063, LOC103857290, LOC103857332,
LOC103857409, LOC103857455, LOC103857495, LOC103857555, LOC103857731, LOC103857808, LOC103857823, LOC103857899, LOC103857914, LOC103857919, LOC103858002, LOC103858031, LOC103858083, LOC103858344, LOC103858351, LOC103858504, LOC103858525, LOC103858530, LOC103858625, LOC103858645, LOC103858717, LOC103858828, LOC103858891, LOC103858932, LOC103859054,
LOC103859118, LOC103859325, LOC103859360, LOC103859363, LOC103859370, LOC103859371, LOC103859380, LOC103859381, LOC103859391, LOC103859405, LOC103859443, LOC103859512, LOC103859596, LOC103859609, LOC103859623, LOC103859653, LOC103859686, LOC103859699, LOC103859705, LOC103859719, LOC103859739, LOC103859750, LOC103859753, LOC103859886, LOC103859967,
LOC103859993, LOC103860027, LOC103860044, LOC103860058, LOC103860244, LOC103860262, LOC103860270, LOC103860324, LOC103860331, LOC103860523, LOC103860646, LOC103860719, LOC103860812, LOC103860982, LOC103861117, LOC103861170, LOC103861281, LOC103861347, LOC103861376, LOC103861432, LOC103861516, LOC103861521, LOC103861539, LOC103861567, LOC103861632,
LOC103861699, LOC103861829, LOC103862101, LOC103862273, LOC103862321, LOC103862328, LOC103862342, LOC103862383, LOC103862481, LOC103862511, LOC103862536, LOC103862586, LOC103862587, LOC103862588, LOC103862595, LOC103862636, LOC103862645, LOC103862694, LOC103862751, LOC103862865, LOC103862891, LOC103863165, LOC103863187, LOC103863205, LOC103863266,
LOC103863272, LOC103863369, LOC103863397, LOC103863493, LOC103863575, LOC103863615, LOC103863673, LOC103863708, LOC103863757, LOC103863890, LOC103863891, LOC103863913, LOC103863977, LOC103863993, LOC103864001, LOC103864005, LOC103864105, LOC103864114, LOC103864119, LOC103864129, LOC103864186, LOC103864187, LOC103864211, LOC103864310, LOC103864319,
LOC103864587, LOC103864666, LOC103864788, LOC103865027, LOC103865192, LOC103865210, LOC103865217, LOC103865247, LOC103865282, LOC103865283, LOC103865520, LOC103865593, LOC103865658, LOC103865724, LOC103865783, LOC103865840, LOC103865941, LOC103865942, LOC103866190, LOC103866193, LOC103866225, LOC103866227, LOC103866315, LOC103866331, LOC103866334,
LOC103866370, LOC103866448, LOC103866495, LOC103866504, LOC103866623, LOC103866669, LOC103866705, LOC103866724, LOC103866726, LOC103866745, LOC103866772, LOC103866932, LOC103866999, LOC103867030, LOC103867057, LOC103867060, LOC103867063, LOC103867094, LOC103867146, LOC103867148, LOC103867193, LOC103867244, LOC103867278, LOC103867317, LOC103867360,
LOC103867427, LOC103867468, LOC103867522, LOC103867530, LOC103867549, LOC103867581, LOC103867632, LOC103867673, LOC103867708, LOC103867763, LOC103867818, LOC103867876, LOC103867895, LOC103867929, LOC103868011, LOC103868104, LOC103868122, LOC103868173, LOC103868420, LOC103868427, LOC103868482, LOC103868567, LOC103868646, LOC103868701, LOC103868841,
LOC103868936, LOC103868947, LOC103868966, LOC103869034, LOC103869173, LOC103869264, LOC103869281, LOC103869421, LOC103869422, LOC103869526, LOC103869530, LOC103869613, LOC103869630, LOC103869669, LOC103869694, LOC103869703, LOC103869704, LOC103869782, LOC103869789, LOC103869805, LOC103869952, LOC103869980, LOC103870064, LOC103870081, LOC103870092,
LOC103870103, LOC103870251, LOC103870290, LOC103870374, LOC103870511, LOC103870530, LOC103870533, LOC103870605, LOC103870644, LOC103870658, LOC103870671, LOC103870810, LOC103870811, LOC103870837, LOC103870923, LOC103870940, LOC103871013, LOC103871025, LOC103871077, LOC103871118, LOC103871124, LOC103871200, LOC103871274, LOC103871398, LOC103871441,
LOC103871452, LOC103871453, LOC103871465, LOC103871480, LOC103871481, LOC103871578, LOC103871620, LOC103871628, LOC103871738, LOC103871746, LOC103871884, LOC103871885, LOC103871886, LOC103872000, LOC103872088, LOC103872187, LOC103872207, LOC103872336, LOC103872404, LOC103872568, LOC103872580, LOC103872589, LOC103872636, LOC103872643, LOC103872712,
LOC103872757, LOC103873001, LOC103873039, LOC103873278, LOC103873358, LOC103873398, LOC103873463, LOC103873488, LOC103873646, LOC103873721, LOC103873768, LOC103873808, LOC103873851, LOC103873896, LOC103873959, LOC103873982, LOC103873990, LOC103874125, LOC103874132, LOC103874163, LOC103874221, LOC103874297, LOC103874369, LOC103874438, LOC103874456,
LOC103874612, LOC103874637, LOC103874646, LOC103874669, LOC103874756, LOC103875030, LOC103875102, LOC103875259, LOC103875260, LOC103875439, LOC103875443, LOC103875460, TRNAA-AGC, TRNAA-UGC, TRNAE-UUC, TRNAG-GCC, TRNAI-UAU, TRNAK-UUU, TRNAL-UAG, TRNAM-CAU, TRNAN-GUU, TRNAP-CGG, TRNAT-UGU, TRNAV-AAC, TRNAV-UAC,
TRNAW-CCA
